A KEGG organism pathway
Organism: Qingshengfaniella alkalisoli (Prokaryotes > Bacteria > Alphaproteobacteria > Qingshengfaniella)
Genes are placed on KEGG's reference pathway by orthology. The organism may not use every step.

Reaction sequence 1:
1) Acetyl-CoA + Oxaloacetate <=> Citrate. Citrate + CoA <=> Acetyl-CoA + H2O + Oxaloacetate (R00351, EC 2.3.3.1). Catalysed by citrate synthase: gltA (FPZ52_06120).
2) Citrate <=> Isocitrate. Citrate <=> cis-Aconitate + H2O (R01325, EC 4.2.1.3). Catalysed by aconitate hydratase: acnA (FPZ52_04155). Then: Isocitrate <=> cis-Aconitate + H2O (R01900, EC 4.2.1.3). Catalysed by aconitate hydratase: acnA. Alternatively: Citrate <=> Isocitrate (R01324, EC 4.2.1.3). Catalysed by aconitate hydratase: acnA.
3) Isocitrate => 2-Oxoglutarate. Isocitrate + NADP+ <=> Oxalosuccinate + NADPH + H+ (R01899, EC 1.1.1.42). Catalysed by isocitrate dehydrogenase: FPZ52_05990. Then: Oxalosuccinate <=> 2-Oxoglutarate + CO2 (R00268, EC 1.1.1.42). Catalysed by isocitrate dehydrogenase: FPZ52_05990. Alternatively: Isocitrate + NADP+ <=> 2-Oxoglutarate + CO2 + NADPH + H+ (R00267, EC 1.1.1.42). Catalysed by isocitrate dehydrogenase: FPZ52_05990.
4) 2-Oxoglutarate + Enzyme N6-(lipoyl)lysine => [Dihydrolipoyllysine-residue succinyltransferase] S-succinyldihydrolipoyllysine. 2-Oxoglutarate + Thiamin diphosphate <=> 3-Carboxy-1-hydroxypropyl-ThPP + CO2 (R00621, EC 1.2.4.2). Catalysed by 2-oxoglutarate dehydrogenase E1 component: FPZ52_01320. Then: 3-Carboxy-1-hydroxypropyl-ThPP + Enzyme N6-(lipoyl)lysine <=> [Dihydrolipoyllysine-residue succinyltransferase] S-succinyldihydrolipoyllysine + Thiamin diphosphate (R03316, EC 1.2.4.2). Catalysed by 2-oxoglutarate dehydrogenase E1 component: FPZ52_01320. Alternatively: 2-Oxoglutarate + Enzyme N6-(lipoyl)lysine <=> [Dihydrolipoyllysine-residue succinyltransferase] S-succinyldihydrolipoyllysine + CO2 (R01700, EC 1.2.4.2). Catalysed by 2-oxoglutarate dehydrogenase E1 component: FPZ52_01320.
5) [Dihydrolipoyllysine-residue succinyltransferase] S-succinyldihydrolipoyllysine <=> Succinyl-CoA + Enzyme N6-(dihydrolipoyl)lysine. Succinyl-CoA + Enzyme N6-(dihydrolipoyl)lysine <=> CoA + [Dihydrolipoyllysine-residue succinyltransferase] S-succinyldihydrolipoyllysine (R02570, EC 2.3.1.61). Catalysed by 2-oxoglutarate dehydrogenase E2 component (dihydrolipoamide succinyltransferase): odhB (FPZ52_01315).
6) Enzyme N6-(dihydrolipoyl)lysine <=> Enzyme N6-(lipoyl)lysine. Enzyme N6-(dihydrolipoyl)lysine + NAD+ <=> Enzyme N6-(lipoyl)lysine + NADH + H+ (R07618, EC 1.8.1.4). Catalysed by dihydrolipoyl dehydrogenase: lpdA (FPZ52_14720), FPZ52_01305.
7) Succinyl-CoA <=> Succinate. ATP + Succinate + CoA <=> ADP + Orthophosphate + Succinyl-CoA (R00405, EC 6.2.1.5). Catalysed by succinyl-CoA synthetase alpha subunit: sucD (FPZ52_01330); succinyl-CoA synthetase beta subunit: sucC (FPZ52_01335).
8) Succinate <=> Fumarate. Quinone + Succinate <=> Hydroquinone + Fumarate (R02164, EC 1.3.5.1). Catalysed by succinate dehydrogenase flavoprotein subunit: FPZ52_01375; succinate dehydrogenase iron-sulfur subunit: FPZ52_01380; succinate dehydrogenase cytochrome b subunit: sdhC (FPZ52_01365); succinate dehydrogenase membrane anchor subunit: sdhD (FPZ52_01370).
9) Fumarate <=> (S)-Malate. (S)-Malate <=> Fumarate + H2O (R01082, EC 4.2.1.2). Catalysed by fumarate hydratase, class II: fumC (FPZ52_05700).
10) (S)-Malate <=> Oxaloacetate. (S)-Malate + NAD+ <=> Oxaloacetate + NADH + H+ (R00342, EC 1.1.1.37). Catalysed by malate dehydrogenase: mdh (FPZ52_01345).

Reaction sequence 2:
1) Pyruvate + Thiamin diphosphate => 2-(alpha-Hydroxyethyl)thiamine diphosphate. Pyruvate + Thiamin diphosphate <=> 2-(alpha-Hydroxyethyl)thiamine diphosphate + CO2 (R00014, EC 1.2.4.1). Catalysed by pyruvate dehydrogenase E1 component: aceE (FPZ52_14730).
2) 2-(alpha-Hydroxyethyl)thiamine diphosphate + Enzyme N6-(lipoyl)lysine <=> [Dihydrolipoyllysine-residue acetyltransferase] S-acetyldihydrolipoyllysine + Thiamin diphosphate (R03270, EC 1.2.4.1). Catalysed by pyruvate dehydrogenase E1 component: aceE.
3) [Dihydrolipoyllysine-residue acetyltransferase] S-acetyldihydrolipoyllysine <=> Acetyl-CoA + Enzyme N6-(dihydrolipoyl)lysine. Acetyl-CoA + Enzyme N6-(dihydrolipoyl)lysine <=> CoA + [Dihydrolipoyllysine-residue acetyltransferase] S-acetyldihydrolipoyllysine (R02569, EC 2.3.1.12). Catalysed by pyruvate dehydrogenase E2 component (dihydrolipoyllysine-residue acetyltransferase): aceF (FPZ52_14725).
* Alternative to steps 1-3: Pyruvate => Acetyl-CoA. Pyruvate + CoA + NAD+ <=> Acetyl-CoA + CO2 + NADH + H+ (R00209, EC 1.2.1.104). Catalysed by pyruvate dehydrogenase E1 component: aceE; dihydrolipoyl dehydrogenase: lpdA, FPZ52_01305; pyruvate dehydrogenase E2 component (dihydrolipoyllysine-residue acetyltransferase): aceF.
4) Enzyme N6-(dihydrolipoyl)lysine <=> Enzyme N6-(lipoyl)lysine. Reaction R07618 (lpdA, FPZ52_01305), as in step 6 of reaction sequence 1.

Further reactions:
* Oxaloacetate => Phosphoenolpyruvate. ATP + Oxaloacetate <=> ADP + Phosphoenolpyruvate + CO2 (R00341, EC 4.1.1.49). Catalysed by phosphoenolpyruvate carboxykinase (ATP): FPZ52_00630.
* Pyruvate => Oxaloacetate. ATP + Pyruvate + HCO3- <=> ADP + Orthophosphate + Oxaloacetate (R00344, EC 6.4.1.1). Catalysed by pyruvate carboxylase: FPZ52_03030.

Compounds on the reference map, across all species:
Pyruvate; Acetyl-CoA; 2-Oxoglutarate; Oxaloacetate; Succinate; Thiamin diphosphate; Phosphoenolpyruvate; Succinyl-CoA; Fumarate; (S)-Malate; Citrate; Isocitrate; cis-Aconitate; 2-(alpha-Hydroxyethyl)thiamine diphosphate; Oxalosuccinate; 3-Carboxy-1-hydroxypropyl-ThPP; Enzyme N6-(lipoyl)lysine; Enzyme N6-(dihydrolipoyl)lysine; [Dihydrolipoyllysine-residue succinyltransferase] S-succinyldihydrolipoyllysine; [Dihydrolipoyllysine-residue acetyltransferase] S-acetyldihydrolipoyllysine

Name of this pathway: Citrate cycle (TCA cycle) - Qingshengfaniella alkalisoli
KEGG pathway lit00020
Class: Metabolism > Carbohydrate metabolism

The citrate cycle (TCA cycle, Krebs cycle) is an important aerobic pathway for the final steps of the oxidation of carbohydrates and fatty acids. The cycle starts with acetyl-CoA, the activated form of acetate, derived from glycolysis and pyruvate oxidation for carbohydrates and from beta oxidation of fatty acids. The two-carbon acetyl group in acetyl-CoA is transferred to the four-carbon compound of oxaloacetate to form the six-carbon compound of citrate. In a series of reactions two carbons in citrate are oxidized to CO2 and the reaction pathway supplies NADH for use in the oxidative phosphorylation and other metabolic processes. The pathway also supplies important precursor metabolites including 2-oxoglutarate. At the end of the cycle the remaining four-carbon part is transformed back to oxaloacetate. According to the genome sequence data, many organisms seem to lack genes for the full cycle, but contain genes for specific segments.

Modules complete in this genome:
* Citrate cycle, first carbon oxidation, oxaloacetate => 2-oxoglutarate (M00010)
* Citrate cycle, second carbon oxidation, 2-oxoglutarate => oxaloacetate (M00011)
* Gluconeogenesis, oxaloacetate => fructose-6P (M00003)
* Citrate cycle (TCA cycle, Krebs cycle) (M00009)
* Pyruvate oxidation, pyruvate => acetyl-CoA (M00307)

Related pathways:
* Glycolysis / Gluconeogenesis; Ascorbate and aldarate metabolism; Fatty acid biosynthesis; Fatty acid degradation; Oxidative phosphorylation; Arginine biosynthesis; Alanine, aspartate and glutamate metabolism; Valine, leucine and isoleucine degradation; Tyrosine metabolism; D-Amino acid metabolism; Glyoxylate and dicarboxylate metabolism
